UMP biosynthesis via de novo pathway in Planococcus glaciei

Class: Pyrimidine metabolism. Proteins placed by automatic annotation (unreviewed entries).

Sub-pathway: (S)-dihydroorotate from bicarbonate
Step 1 of 3: carbamoyl-phosphate synthase (glutamine-hydrolyzing) (EC 6.3.5.5); glutaminase (EC 3.5.1.2). Genes: carA (HF394_00470, A0A7H8Q5E2), carA (HF394_07230, A0A7H8Q9A3)
  hydrogencarbonate + L-glutamine + 2 ATP + H2O = carbamoyl phosphate + L-glutamate + 2 ADP + phosphate + 2 H(+) [RHEA:18633]
  L-glutamine + H2O = L-glutamate + NH4(+) [RHEA:15889]
Step 1 of 3: carbamoyl-phosphate synthase (glutamine-hydrolyzing) (EC 6.3.5.5); carbamoyl-phosphate synthase (ammonia) (EC 6.3.4.16). Genes: carB (HF394_00465, A0A7H8Q5F1)
  hydrogencarbonate + L-glutamine + 2 ATP + H2O = carbamoyl phosphate + L-glutamate + 2 ADP + phosphate + 2 H(+) [RHEA:18633]
  hydrogencarbonate + NH4(+) + 2 ATP = carbamoyl phosphate + 2 ADP + phosphate + 2 H(+) [RHEA:18029]
Step 2 of 3: aspartate carbamoyltransferase (EC 2.1.3.2). Genes: pyrB (HF394_00480, A0A7H8Q6J3)
  carbamoyl phosphate + L-aspartate = N-carbamoyl-L-aspartate + phosphate + H(+) [RHEA:20013]
Step 3 of 3: dihydroorotase (EC 3.5.2.3). Genes: pyrC (HF394_00475, A0A7H8Q5Q2)
  (S)-dihydroorotate + H2O = N-carbamoyl-L-aspartate + H(+) [RHEA:24296]

Sub-pathway: orotate from (S)-dihydroorotate (NAD(+) route)
Step 1 of 1: dihydroorotate dehydrogenase (NAD(+)) (EC 1.3.1.14). Genes: pyrD (HF394_00455, A0A7H8Q5F5)
  (S)-dihydroorotate + NAD(+) = orotate + NADH + H(+) [RHEA:13513]
  (S)-dihydroorotate + A = orotate + AH2 [RHEA:18073]

Sub-pathway: UMP from orotate
Step 1 of 2: orotate phosphoribosyltransferase (EC 2.4.2.10). Genes: pyrE (HF394_00445, A0A7H8QGE3)
  orotidine 5'-phosphate + diphosphate = orotate + 5-phospho-alpha-D-ribose 1-diphosphate [RHEA:10380]
Step 2 of 2: orotidine-5'-phosphate decarboxylase (EC 4.1.1.23). Genes: pyrF (HF394_00450, A0A7H8Q6L7)
  orotidine 5'-phosphate + H(+) = UMP + CO2 [RHEA:11596]

Not placed at a step:
Other members. Genes: pyrK (HF394_00460, A0A7H8Q5F8)
